Glycolysis in Hyphomicrobium sulfonivorans

Class: Carbohydrate degradation. Proteins placed by automatic annotation (unreviewed entries).

Sub-pathway: D-glyceraldehyde 3-phosphate and glycerone phosphate from D-glucose
Step 2 of 4: glucose-6-phosphate isomerase (EC 5.3.1.9). Genes: pgi (APY04_1514, A0A109BIH7)
  alpha-D-glucose 6-phosphate = beta-D-fructose 6-phosphate [RHEA:11816]
Step 4 of 4: fructose-bisphosphate aldolase (EC 4.1.2.13). Genes: APY04_1028 (A0A109BKI5)
  beta-D-fructose 1,6-bisphosphate = D-glyceraldehyde 3-phosphate + dihydroxyacetone phosphate [RHEA:14729]

Sub-pathway: D-glyceraldehyde 3-phosphate from glycerone phosphate
Step 1 of 1: triose-phosphate isomerase (EC 5.3.1.1). Genes: tpiA (APY04_1735, A0A125NV84)
  D-glyceraldehyde 3-phosphate = dihydroxyacetone phosphate [RHEA:18585]

Sub-pathway: pyruvate from D-glyceraldehyde 3-phosphate
Step 2 of 5: phosphoglycerate kinase (EC 2.7.2.3). Genes: pgk (APY04_1722, A0A125NV85)
  (2R)-3-phosphoglycerate + ATP = (2R)-3-phospho-glyceroyl phosphate + ADP [RHEA:14801]
Step 3 of 5: phosphoglycerate mutase (2,3-diphosphoglycerate-dependent) (EC 5.4.2.11); phosphoglycerate mutase (2,3-diphosphoglycerate-independent) (EC 5.4.2.12). Genes: gpmA (APY04_2516, A0A109BD04)
  (2R)-2-phosphoglycerate = (2R)-3-phosphoglycerate [RHEA:15901]
Step 4 of 5: phosphopyruvate hydratase (EC 4.2.1.11). Genes: eno (APY04_2616, A0A120CUC2)
  (2R)-2-phosphoglycerate = phosphoenolpyruvate + H2O [RHEA:10164]
Step 5 of 5: pyruvate kinase (EC 2.7.1.40). Genes: APY04_0538 (A0A109BM37)
  pyruvate + ATP = phosphoenolpyruvate + ADP + H(+) [RHEA:18157]
